Pathway: Butanoate metabolism - Herbaspirillum hiltneri
KEGG pathway hht00650
Organism: Herbaspirillum hiltneri (Prokaryotes > Bacteria > Betaproteobacteria > Herbaspirillum)
Derived from the reference map by orthology, which does not show that the pathway is active here.
Class: Metabolism > Carbohydrate metabolism

[Ketone body biosynthesis, acetyl-CoA => acetoacetate/3-hydroxybutyrate/acetone (module M00088, partly present)]
(1) Acetyl-CoA <=> Acetoacetyl-CoA. 2 Acetyl-CoA <=> CoA + Acetoacetyl-CoA (R00238, EC 2.3.1.9). Catalysed by acetyl-CoA C-acetyltransferase: F506_02355, F506_04330, F506_17595, F506_20580.
(2) Acetoacetyl-CoA + Acetyl-CoA => (S)-3-Hydroxy-3-methylglutaryl-CoA. Reaction R01978. No gene is listed for this step.
(3) (S)-3-Hydroxy-3-methylglutaryl-CoA => Acetoacetate + Acetyl-CoA. (S)-3-Hydroxy-3-methylglutaryl-CoA <=> Acetyl-CoA + Acetoacetate (R01360, EC 4.1.3.4). Catalysed by hydroxymethylglutaryl-CoA lyase: F506_04920, F506_16535, F506_19215.
(4) Acetoacetate <=> (R)-3-Hydroxybutanoate. (R)-3-Hydroxybutanoate + NAD+ <=> Acetoacetate + NADH + H+ (R01361, EC 1.1.1.30). Catalysed by 3-hydroxybutyrate dehydrogenase: F506_04130.
(5) From the product of step 3: Acetoacetate => Acetone. Acetoacetate <=> Acetone + CO2 (R01366, EC 4.1.1.4). Catalysed by acetoacetate decarboxylase: F506_04135.

[Further reactions]
* Succinate semialdehyde => Succinate. Succinate semialdehyde + NAD+ + H2O <=> Succinate + NADH + H+ (R00713, EC 1.2.1.16). Catalysed by succinate-semialdehyde dehydrogenase / glutarate-semialdehyde dehydrogenase: gabD (F506_04010), gabD (F506_12945), F506_18520.
* Succinate semialdehyde => Succinate. Succinate semialdehyde + NADP+ + H2O <=> Succinate + NADPH + H+ (R00714, EC 1.2.1.16, 1.2.1.79). Catalysed by succinate-semialdehyde dehydrogenase / glutarate-semialdehyde dehydrogenase: gabD, F506_18520.
* Acetoacetate <=> Acetoacetyl-CoA. Succinyl-CoA + Acetoacetate <=> Succinate + Acetoacetyl-CoA (R00410, EC 2.8.3.5). Catalysed by 3-oxoacid CoA-transferase subunit A: F506_04565, F506_10595; 3-oxoacid CoA-transferase subunit B: F506_04570, F506_10600.
* Succinate <=> Fumarate. Quinone + Succinate <=> Hydroquinone + Fumarate (R02164, EC 1.3.5.1). Catalysed by succinate dehydrogenase flavoprotein subunit: F506_10815; succinate dehydrogenase iron-sulfur subunit: sdhB (F506_10820); succinate dehydrogenase cytochrome b subunit: F506_10805; succinate dehydrogenase membrane anchor subunit: F506_10810.
* (R)-Malate <=> Pyruvate. (R)-Malate + NAD+ <=> Pyruvate + CO2 + NADH + H+ (R00215, EC 1.1.1.83). Catalysed by tartrate dehydrogenase/decarboxylase / D-malate dehydrogenase: F506_17340.
* Pyruvate => (S)-2-Acetolactate. (S)-2-Acetolactate + CO2 <=> 2 Pyruvate (R00226, EC 2.2.1.6). Catalysed by acetolactate synthase I/II/III large subunit: F506_13965, F506_19635, F506_20500; acetolactate synthase I/III small subunit: F506_13960.
* Diacetyl => (S)-Acetoin. Diacetyl + NADH + H+ <=> (S)-Acetoin + NAD+ (R09078, EC 1.1.1.304). Catalysed by meso-butanediol dehydrogenase / (S,S)-butanediol dehydrogenase / diacetyl reductase: F506_00055.
* (S)-Acetoin <=> (S,S)-Butane-2,3-diol. (S,S)-Butane-2,3-diol + NAD+ <=> (S)-Acetoin + NADH + H+ (R03707, EC 1.1.1.76). Catalysed by meso-butanediol dehydrogenase / (S,S)-butanediol dehydrogenase / diacetyl reductase: F506_00055.
* Crotonoyl-CoA <=> (S)-3-Hydroxybutanoyl-CoA. (S)-3-Hydroxybutanoyl-CoA <=> Crotonoyl-CoA + H2O (R03026, EC 4.2.1.17). Catalysed by enoyl-CoA hydratase: F506_01975.
* (S)-3-Hydroxybutanoyl-CoA <=> Acetoacetyl-CoA. (S)-3-Hydroxybutanoyl-CoA + NAD+ <=> Acetoacetyl-CoA + NADH + H+ (R01975, EC 1.1.1.35). Catalysed by 3-hydroxyacyl-CoA dehydrogenase: F506_20560.
* (S)-3-Hydroxybutanoyl-CoA <=> Acetoacetyl-CoA. (S)-3-Hydroxybutanoyl-CoA + NADP+ <=> Acetoacetyl-CoA + NADPH + H+ (R01976, EC 1.1.1.157). Catalysed by 3-hydroxybutyryl-CoA dehydrogenase: F506_09775.
* (R)-3-Hydroxybutanoyl-CoA <=> Acetoacetyl-CoA. (R)-3-Hydroxybutanoyl-CoA + NADP+ <=> Acetoacetyl-CoA + NADPH + H+ (R01977, EC 1.1.1.36). Catalysed by acetoacetyl-CoA reductase: F506_10705, F506_13075.
* (R)-3-Hydroxybutanoyl-CoA <=> Poly-beta-hydroxybutyrate. n (R)-3-Hydroxybutanoyl-CoA <=> Poly-beta-hydroxybutyrate + n CoA (R04254, EC 2.3.1.304). Catalysed by poly[(R)-3-hydroxyalkanoate] polymerase subunit PhaC: F506_10700, F506_13020.
* Poly-beta-hydroxybutyrate <=> (R)-3-((R)-3-Hydroxybutanoyloxy)butanoate. Poly-beta-hydroxybutyrate + H2O <=> Poly[(R)-3-hydroxybutanoate]x + (R)-3-((R)-3-Hydroxybutanoyloxy)butanoate (R05118, EC 3.1.1.75). Catalysed by poly(3-hydroxybutyrate) depolymerase: F506_06500, F506_14585.
* 4-Hydroxybutanoic acid <=> Succinate semialdehyde. 4-Hydroxybutanoic acid + NAD+ <=> Succinate semialdehyde + NADH + H+ (R01644, EC 1.1.1.61). Catalysed by 4-hydroxybutyrate dehydrogenase: F506_21500.
* Maleic acid <=> Fumarate (R01087, EC 5.2.1.1). Catalysed by maleate isomerase: F506_04090.
* Succinyl-CoA <=> Succinate. Succinyl-CoA + Acetate <=> Acetyl-CoA + Succinate (R10343, EC 2.8.3.18). Catalysed by succinyl-CoA:acetate CoA-transferase: F506_07805.
* meso-2,3-Butanediol <=> (R)-Acetoin. meso-2,3-Butanediol + NAD+ <=> (R)-Acetoin + NADH + H+ (R10505, EC 1.1.1.-). Catalysed by meso-butanediol dehydrogenase / (S,S)-butanediol dehydrogenase / diacetyl reductase: F506_00055.
